ZNF763
Organism: Homo sapiens
Evidence: text mining, prediction, high-throughput screens or automatic expansion of pathway diagrams; not curated as such by hand
Identifier: Q0D2J5
Protein name: Zinc finger protein 763

Text-mined or predicted regulation:
1. Transcription factors without a cited paper, each regulates transcription of ZNF763: ETS1, FOXA1, PRDM14 [PAZAR, DoRothEA confidence D]; ZNF274 [ReMap, DoRothEA confidence D]